MapMan bin: Cell cycle organisation > mitosis and meiosis > meiotic recombination > meiotic double strand break processing > MRE11-RAD50-NBS1 (MRN) complex > component NBS1
Species: Allium sativum
Database: MapMan bin assignment (PLAZA 5.0)
Identifier: 13.3.5.3.1.3
Parent bin: Cell cycle organisation > mitosis and meiosis > meiotic recombination > meiotic double strand break processing > MRE11-RAD50-NBS1 (MRN) complex

Genes assigned to this bin (1):
- Asa2G02992
